One subsystem of EMBL GEMs Leucothrix mucor DSM 2157, a genome-scale metabolic model of Leucothrix mucor DSM 2157: 3 reactions and 3 genes.
The model file names no subsystems; reactions are grouped by the subsystem or pathway that their identifiers have in BiGG, VMH, KEGG or MetaCyc, so a group may be only a fragment of its pathway.

- ATP + CoA + Hexadecanoate (n-C16:0) → AMP + Palmitoyl-CoA (n-C16:0CoA) + Diphosphate in the cytosol. Fatty acid  CoA ligase  hexadecanoate (EC 6.2.1.3), encoded by WP_022951807.1 or WP_022953980.1 or WP_022954045.1.
- ATP + CoA + Hexadecenoate (n-C16:1) → AMP + Hexadecenoyl-CoA (n-C16:1CoA) + Diphosphate in the cytosol. Fatty acid  CoA ligase  hexadecenoate, encoded by WP_022951807.1 or WP_022953980.1.
- ATP + CoA + Octadecenoate (n-C18:1) → AMP + Octadecenoyl-CoA (n-C18:1CoA) + Diphosphate in the cytosol. Fatty acid  CoA ligase  octadecenoate, encoded by WP_022951807.1 or WP_022953980.1.

Subsystem: Fatty acid activation